One subsystem of 1499973.35 (emmamglass/ProbioticsAndWomensHealth), a genome-scale metabolic model of Escherichia marmotae: 27 reactions and 33 genes.
The model file names no subsystems; reactions are grouped by the subsystem or pathway that their identifiers have in BiGG, VMH, KEGG or MetaCyc, so a group may be only a fragment of its pathway.
The model names genes by KEGG entries, such as ema:C1192_11505. These are probably homologs, not this organism's own genes.

reaction | equation | compartment | EC | gene rule | PMID
Cholinephosphate Cytidylyltransferase | Phosphocholine + CTP ⇌ CDPcholine + PPi | cytosol | 2.7.7.15 | ema:C1192_11505 | -
Phsophatidyl-L-serine carboxy-lyase | ps_BS + H+ ⇌ Phosphatidylethanolamine + CO2 | cytosol | 4.1.1.65 | lkm:EFP84_03570 or ema:C1192_19180 or tpar:AV541_04870 | -
S-Adenosyl-L-methionine:phosphatidylethanolamine N-methyltransferase | S-Adenosyl-L-methionine + Phosphatidylethanolamine ⇌ Phosphatidyl-N-methylethanolamine + S-Adenosyl-homocysteine + H+ | cytosol | 2.1.1.17 | rdp:RD2015_4372 | -
S-Adenosyl-L-Methionine:Phosphatidyl-N-Dimethylethanolamine N-Methyltransferase | Phosphatidyl-N-dimethylethanolamine + S-Adenosyl-L-methionine ⇌ Lecithin + S-Adenosyl-homocysteine + H+ | cytosol | 2.1.1.71 | rdp:RD2015_4372 | -
Phosphatidyl-N-Methylethanolamine N-Methyltransferase | S-Adenosyl-L-methionine + Phosphatidyl-N-methylethanolamine ⇌ S-Adenosyl-homocysteine + H+ + Phosphatidyl-N-dimethylethanolamine | cytosol | 2.1.1.71 | rdp:RD2015_4372 | -
Phosphatidylcholine phosphatidohydrolase | H2O + Lecithin ⇌ H+ + Choline + 1,2-diacyl-sn-glycerol 3-phosphate | cytosol | 3.1.4.4 | buo:BRPE64_BCDS11410 | -
CTP:phosphatidate cytidyltransferase | 1,2-diacyl-sn-glycerol 3-phosphate + CTP ⇌ PPi + CDP-diacylglycerol | cytosol | 2.7.7.41 | ema:C1192_12050 | -
CDPdiacylglycerol:sn-glycerol-3-phosphate 3-phosphatidyltransferase | Glycerol-3-phosphate + CDP-diacylglycerol ⇌ Phosphatidylglycerophosphate + CMP + H+ | cytosol | 2.7.8.5 | eco:b1912 or vfi:VF_A0094 | -
Phosphatidylglycerophosphate phosphohydrolase | H2O + Phosphatidylglycerophosphate ⇌ Phosphate + Phosphatidylglycerol | cytosol | 3.1.3.27 | ema:C1192_10570 or ema:C1192_05665 or ema:C1192_22720 | -
cardiolipin synthase | 2 Phosphatidylglycerol ⇌ Glycerol + Cardiolipin | cytosol | 2.7.8.- | msao:MYCSP_10250 or ema:C1192_05845 or ema:C1192_08380 or xph:XppCFBP6546_13635 or geb:GM18_0559 or caba:SBC2_45820 | -
CDPdiacylglycerol phosphatidylhydrolase | H2O + CDP-diacylglycerol ⇌ CMP + 2 H+ + 1,2-diacyl-sn-glycerol 3-phosphate | cytosol | 3.6.1.26 | ema:C1192_17795 | -
Phosphatidylethanolamine phosphatidohydrolase | H2O + Phosphatidylethanolamine ⇌ H+ + Aminoethanol + 1,2-diacyl-sn-glycerol 3-phosphate | cytosol | 3.1.4.4 | buo:BRPE64_BCDS11410 | -
Ethanolamine Ammonia-Lyase (Acetaldehyde-Forming) | Aminoethanol → Acetaldehyde + NH3 | cytosol | 4.3.1.7 | eal:EAKF1_ch3557 or sfl:SF2502 or ema:C1192_23235 or ema:C1192_23225 | -
Phosphatidylcholine 2-acylhydrolase | H2O + Lecithin ⇌ H+ + 2-Lysolecithin + Fatty acid | cytosol | 3.1.1.4 | ema:C1192_16440 | -
2-Lysophosphatidylcholine Acylhydrolase | 2-Lysolecithin + H2O ⇌ Carboxylic acid + H+ + Glycerophosphocholine | cytosol | 3.1.1.5 | dal:Dalk_2094 | -
L-2-Lysophosphatidylethanolamine aldehydohydrolase | L-1-Lysophosphatidylethanolamine + H2O ⇌ Carboxylic acid + H+ + Glycerophosphoethanolamine | cytosol | 3.1.1.5 | dal:Dalk_2094 | -
1-Acyl-sn-glycero-3-phosphoethanolamine aldehydohydrolase | L-2-Lysophosphatidylethanolamine + H2O ⇌ Carboxylic acid + H+ + Glycerophosphoethanolamine | cytosol | 3.1.1.5 | dal:Dalk_2094 | -
Phosphatidylserine 1-acylhydrolase | H2O + ps_BS ⇌ 2-Acyl-sn-glycero-3-phosphoserine + Carboxylic acid + H+ | cytosol | 3.1.1.32 | ema:C1192_16440 | -
Phosphatidylethanolamine 2-acylhydrolase | H2O + Phosphatidylethanolamine ⇌ L-2-Lysophosphatidylethanolamine + Carboxylic acid + H+ | cytosol | 3.1.1.4 | ema:C1192_16440 | -
Phosphatidylethanolamine 1-acylhydrolase | H2O + Phosphatidylethanolamine ⇌ Carboxylic acid + H+ + L-1-Lysophosphatidylethanolamine | cytosol | 3.1.1.32 | ema:C1192_16440 | -
Glycerophosphodiester phosphodiesterase (Glycerophosphoethanolamine) | Glycerophosphoethanolamine + H2O → H+ + Glycerol-3-phosphate + Aminoethanol | cytosol | 3.1.4.2, 3.1.4.46 | ema:C1192_00700 or ema:C1192_15140 | -
RXN-6841 | FAD + Glycerol-3-phosphate ⇌ Glycerone-phosphate + FADH2 | cytosol | 1.1.5.3, 1.1.99.5 | ema:C1192_14995 or eco:b2241 or clb:Clo1100_2356 or ema:C1192_00680 or ema:C1192_00685 | -
1.1.1.8-RXN | NAD + Glycerol-3-phosphate ⇌ NADH + H+ + Glycerone-phosphate | cytosol | 1.1.1.8, 1.1.1.94 | ema:C1192_17590 | -
Glycerol-3-Phosphate Dehydrogenase (Nad(P)+)-(Nadp) | NADP + Glycerol-3-phosphate ⇌ NADPH + H+ + Glycerone-phosphate | cytosol | 1.1.1.94 | ema:C1192_17590 | -
Sn-Glycero-3-Phosphocholine Glycerophosphohydrolase | Glycerophosphocholine + H2O → Choline + H+ + Glycerol-3-phosphate | cytosol | 3.1.4.2, 3.1.4.46 | ema:C1192_00700 or ema:C1192_15140 | -
2-Acyl-sn-glycero-3-phosphocholine acylhydrolase | 3-Lysolecithin + H2O ⇌ Fatty acid + H+ + Glycerophosphocholine | cytosol | 3.1.1.5 | dal:Dalk_2094 | -
Phosphatidylcholine 1-acylhydrolase | H2O + Lecithin ⇌ H+ + 3-Lysolecithin + Fatty acid | cytosol | 3.1.1.32 | ema:C1192_16440 | -

Subsystem: Glycerophospholipid metabolism